# Aminobenzoate degradation - Spirosoma radiotolerans
KEGG pathway srd00627
Organism: Spirosoma radiotolerans (Prokaryotes > Bacteria > Bacteroidota > Spirosoma)
Projected from a reference pathway through KEGG orthologs, so not all of it need apply to this organism.
Only part of this genome's gene assignments is listed here.
Class: Metabolism > Xenobiotics biodegradation and metabolism

Reactions
- Benzonitrile => Benzoate. Benzonitrile + 2 H2O <=> Benzoate + Ammonia (R05591, EC 3.5.5.1). Catalysed by nitrilase: SD10_10580.
- Benzamide => Benzoate. Benzamide + H2O <=> Benzoate + Ammonia (R05590, EC 3.5.1.4). Catalysed by amidase: SD10_07005, SD10_16030, SD10_20115.
